Cell Envelope Biosynthesis in Lampropedia hyalina DSM 16112
Subsystem of EMBL GEMs Lampropedia hyalina DSM 16112, a genome-scale metabolic model of Lampropedia hyalina DSM 16112. It holds 117 reactions and 41 genes.
The model file names no subsystems; reactions are grouped by the subsystem or pathway that their identifiers have in BiGG, VMH, KEGG or MetaCyc, so a group may be only a fragment of its pathway.

1. 3-oxoacyl-[acyl-carrier-protein] reductase (n-C4:0), EC 1.1.1.100
   Acetoacetyl-ACP + H+ + NADPH ⇌ (3R)-3-Hydroxyacyl-[acyl-carrier protein] + NADP+  (cytosol)
   Genes: WP_073355098.1 or WP_073355792.1 or WP_073357229.1

2. 3-hydroxyacyl-[acyl-carrier-protein] dehydratase (n-C4:0), EC 4.2.1.58
   (3R)-3-Hydroxyacyl-[acyl-carrier protein] → But-2-enoyl-[acyl-carrier protein] + H2O  (cytosol)
   Genes: WP_073353301.1 or WP_073356944.1

3. Enoyl-[acyl-carrier-protein] reductase (NADH) (n-C4:0), EC 2.3.1.-
   But-2-enoyl-[acyl-carrier protein] + H+ + NADH → Butyryl-ACP (n-C4:0ACP) + NAD+  (cytosol)
   Genes: WP_073354088.1 or WP_073354937.1 or WP_073356592.1

4. 3-oxoacyl-[acyl-carrier-protein] synthase (n-C6:0), EC 2.3.1.86
   Butyryl-ACP (n-C4:0ACP) + H+ + Malonyl-[acyl-carrier protein] → 3-Oxohexanoyl-[acyl-carrier protein] + Acyl carrier protein + CO2  (cytosol)
   Genes: WP_073357231.1

5. 3-oxoacyl-[acyl-carrier-protein] reductase (n-C6:0), EC 2.3.1.86
   3-Oxohexanoyl-[acyl-carrier protein] + H+ + NADPH ⇌ (R)-3-Hydroxyhexanoyl-[acyl-carrier protein] + NADP+  (cytosol)
   Genes: WP_073355098.1 or WP_073355792.1 or WP_073357229.1

6. 3-hydroxyacyl-[acyl-carrier-protein] dehydratase (n-C6:0), EC 4.2.1.59
   (R)-3-Hydroxyhexanoyl-[acyl-carrier protein] → H2O + Trans-Hex-2-enoyl-[acyl-carrier protein]  (cytosol)
   Genes: WP_073353301.1 or WP_073356944.1

7. Enoyl-[acyl-carrier-protein] reductase (NADH) (n-C6:0), EC 2.3.1.-
   H+ + NADH + Trans-Hex-2-enoyl-[acyl-carrier protein] → Hexanoyl-ACP (n-C6:0ACP) + NAD+  (cytosol)
   Genes: WP_073354088.1 or WP_073354937.1 or WP_073356592.1

8. 3-oxoacyl-[acyl-carrier-protein] synthase (n-C8:0), EC 2.3.1.86
   H+ + Hexanoyl-ACP (n-C6:0ACP) + Malonyl-[acyl-carrier protein] → 3-Oxooctanoyl-[acyl-carrier protein] + Acyl carrier protein + CO2  (cytosol)
   Genes: WP_073357231.1

9. 3-oxoacyl-[acyl-carrier-protein] reductase (n-C8:0), EC 2.3.1.86
   3-Oxooctanoyl-[acyl-carrier protein] + H+ + NADPH ⇌ (R)-3-Hydroxyoctanoyl-[acyl-carrier protein] + NADP+  (cytosol)
   Genes: WP_073355098.1 or WP_073355792.1 or WP_073357229.1

10. 3-hydroxyacyl-[acyl-carrier-protein] dehydratase (n-C8:0), EC 4.2.1.59
   (R)-3-Hydroxyoctanoyl-[acyl-carrier protein] → H2O + Trans-Oct-2-enoyl-[acyl-carrier protein]  (cytosol)
   Genes: WP_073353301.1 or WP_073356944.1

11. Enoyl-[acyl-carrier-protein] reductase (NADH) (n-C8:0), EC 2.3.1.-
   H+ + NADH + Trans-Oct-2-enoyl-[acyl-carrier protein] → NAD+ + Octanoyl-ACP (n-C8:0ACP)  (cytosol)
   Genes: WP_073354088.1 or WP_073354937.1 or WP_073356592.1

12. 3-oxoacyl-[acyl-carrier-protein] synthase (n-C10:0), EC 2.3.1.86
   H+ + Malonyl-[acyl-carrier protein] + Octanoyl-ACP (n-C8:0ACP) → 3-Oxodecanoyl-[acyl-carrier protein] + Acyl carrier protein + CO2  (cytosol)
   Genes: WP_073357231.1

13. 3-oxoacyl-[acyl-carrier-protein] reductase (n-C10:0), EC 2.3.1.86
   3-Oxodecanoyl-[acyl-carrier protein] + H+ + NADPH ⇌ (R)-3-Hydroxydecanoyl-[acyl-carrier protein] + NADP+  (cytosol)
   Genes: WP_073355098.1 or WP_073355792.1 or WP_073357229.1

14. 3-hydroxyacyl-[acyl-carrier-protein] dehydratase (n-C10:0), EC 4.2.1.59
   (R)-3-Hydroxydecanoyl-[acyl-carrier protein] → H2O + Trans-Dec-2-enoyl-[acyl-carrier protein]  (cytosol)
   Genes: WP_073353301.1 or WP_073356944.1

15. Enoyl-[acyl-carrier-protein] reductase (NADH) (n-C10:0), EC 2.3.1.-
   H+ + NADH + Trans-Dec-2-enoyl-[acyl-carrier protein] → Decanoyl-ACP (n-C10:0ACP) + NAD+  (cytosol)
   Genes: WP_073354088.1 or WP_073354937.1 or WP_073356592.1

16. 3-oxoacyl-[acyl-carrier-protein] synthase (n-C12:0), EC 2.3.1.86
   Decanoyl-ACP (n-C10:0ACP) + H+ + Malonyl-[acyl-carrier protein] → 3-Oxododecanoyl-[acyl-carrier protein] + Acyl carrier protein + CO2  (cytosol)
   Genes: WP_073357231.1

17. 3-oxoacyl-[acyl-carrier-protein] reductase (n-C12:0), EC 2.3.1.86
   3-Oxododecanoyl-[acyl-carrier protein] + H+ + NADPH ⇌ (R)-3-Hydroxydodecanoyl-[acyl-carrier protein] + NADP+  (cytosol)
   Genes: WP_073355098.1 or WP_073355792.1 or WP_073357229.1

18. 3-hydroxyacyl-[acyl-carrier-protein] dehydratase (n-C12:0), EC 4.2.1.59
   (R)-3-Hydroxydodecanoyl-[acyl-carrier protein] → H2O + Trans-Dodec-2-enoyl-[acyl-carrier protein]  (cytosol)
   Genes: WP_073353301.1 or WP_073356944.1

19. Enoyl-[acyl-carrier-protein] reductase (NADH) (n-C12:0), EC 2.3.1.-
   H+ + NADH + Trans-Dodec-2-enoyl-[acyl-carrier protein] → Dodecanoyl-ACP (n-C12:0ACP) + NAD+  (cytosol)
   Genes: WP_073354088.1 or WP_073354937.1 or WP_073356592.1

20. 3-oxoacyl-[acyl-carrier-protein] synthase (n-C14:0), EC 2.3.1.86
   Dodecanoyl-ACP (n-C12:0ACP) + H+ + Malonyl-[acyl-carrier protein] → 3-Oxotetradecanoyl-[acyl-carrier protein] + Acyl carrier protein + CO2  (cytosol)
   Genes: WP_073357231.1

21. 3-oxoacyl-[acyl-carrier-protein] reductase (n-C14:0), EC 2.3.1.86
   3-Oxotetradecanoyl-[acyl-carrier protein] + H+ + NADPH ⇌ (R)-3-Hydroxytetradecanoyl-[acyl-carrier protein] + NADP+  (cytosol)
   Genes: WP_073355098.1 or WP_073355792.1 or WP_073357229.1

22. 3-hydroxyacyl-[acyl-carrier-protein] dehydratase (n-C14:0), EC 4.2.1.59
   (R)-3-Hydroxytetradecanoyl-[acyl-carrier protein] → H2O + Trans-Tetradec-2-enoyl-[acyl-carrier protein]  (cytosol)
   Genes: WP_073353301.1 or WP_073356944.1

23. Enoyl-[acyl-carrier-protein] reductase (NADH) (n-C14:0), EC 2.3.1.-
   H+ + NADH + Trans-Tetradec-2-enoyl-[acyl-carrier protein] → Myristoyl-ACP (n-C14:0ACP) + NAD+  (cytosol)
   Genes: WP_073354088.1 or WP_073354937.1 or WP_073356592.1

24. 3-oxoacyl-[acyl-carrier-protein] synthase (n-C16:0), EC 2.3.1.86
   H+ + Malonyl-[acyl-carrier protein] + Myristoyl-ACP (n-C14:0ACP) → 3-Oxohexadecanoyl-[acyl-carrier protein] + Acyl carrier protein + CO2  (cytosol)
   Genes: WP_073357231.1

25. 3-oxoacyl-[acyl-carrier-protein] reductase (n-C16:0), EC 2.3.1.86
   3-Oxohexadecanoyl-[acyl-carrier protein] + H+ + NADPH ⇌ R-3-hydroxypalmitoyl-[acyl-carrier protein] + NADP+  (cytosol)
   Genes: WP_073355098.1 or WP_073355792.1 or WP_073357229.1

26. 3-hydroxyacyl-[acyl-carrier-protein] dehydratase (n-C16:0), EC 4.2.1.59
   R-3-hydroxypalmitoyl-[acyl-carrier protein] → H2O + Trans-Hexadec-2-enoyl-[acyl-carrier protein]  (cytosol)
   Genes: WP_073353301.1 or WP_073356944.1

27. Enoyl-[acyl-carrier-protein] reductase (NADH) (n-C16:0), EC 1.3.1.9
   H+ + NADH + Trans-Hexadec-2-enoyl-[acyl-carrier protein] → NAD+ + Palmitoyl-ACP (n-C16:0ACP)  (cytosol)
   Genes: WP_073354088.1 or WP_073354937.1 or WP_073356592.1

28. 3-oxoacyl-[acyl-carrier-protein] synthase (n-C18:0), EC 2.3.1.41
   H+ + Malonyl-[acyl-carrier protein] + Palmitoyl-ACP (n-C16:0ACP) → 3-Oxooctadecanoyl-[acyl-carrier protein] + Acyl carrier protein + CO2  (cytosol)
   Genes: WP_073357231.1

29. 3-oxoacyl-[acyl-carrier-protein] reductase (n-C18:0), EC 1.1.1.100
   3-Oxooctadecanoyl-[acyl-carrier protein] + H+ + NADPH ⇌ (R)-3-Hydroxyoctadecanoyl-[acyl-carrier protein] + NADP+  (cytosol)
   Genes: WP_073355098.1 or WP_073355792.1 or WP_073357229.1

30. 3-hydroxyacyl-[acyl-carrier-protein] dehydratase (n-C18:0), EC 4.2.1.61
   (R)-3-Hydroxyoctadecanoyl-[acyl-carrier protein] → H2O + Trans-octadec-2-enoyl-[acyl-carrier protein]  (cytosol)
   Genes: WP_073353301.1 or WP_073356944.1

31. Enoyl-[acyl-carrier-protein] reductase (NADH) (n-C18:0), EC 1.3.1.9
   H+ + NADH + Trans-octadec-2-enoyl-[acyl-carrier protein] → NAD+ + Octadecanoyl-ACP (n-C18:0ACP)  (cytosol)
   Genes: WP_073354088.1 or WP_073354937.1 or WP_073356592.1

32. Enoyl-[acyl-carrier-protein] reductase (NADPH) (n-C18:0), EC 1.3.1.10
   H+ + NADPH + Trans-octadec-2-enoyl-[acyl-carrier protein] → NADP+ + Octadecanoyl-ACP (n-C18:0ACP)  (cytosol)
   Genes: WP_073354937.1 or WP_073356592.1

33. Acyl-[acyl-carrier-protein] synthetase (n-C14:0), EC 6.2.1.20
   Acyl carrier protein + ATP + Tetradecanoate (n-C14:0) → AMP + Myristoyl-ACP (n-C14:0ACP) + Diphosphate  (cytosol)
   Genes: WP_073356588.1

34. Acyl-[acyl-carrier-protein] synthetase  (n-C14:1), EC 6.2.1.20
   Acyl carrier protein + ATP + Tetradecenoate (n-C14:1) → AMP + Diphosphate + Cis-tetradec-7-enoyl-[acyl-carrier protein] (n-C14:1)  (cytosol)
   Genes: WP_073356588.1

35. 3-oxoacyl-[acyl-carrier-protein] synthase (n-C16:1), EC 2.3.1.41
   H+ + Malonyl-[acyl-carrier protein] + Cis-tetradec-7-enoyl-[acyl-carrier protein] (n-C14:1) → 3-oxo-cis-palm-9-eoyl-[acyl-carrier protein] + Acyl carrier protein + CO2  (cytosol)
   Genes: WP_073357231.1

36. 3-oxoacyl-[acyl-carrier-protein] reductase (n-C16:1), EC 1.1.1.100
   3-oxo-cis-palm-9-eoyl-[acyl-carrier protein] + H+ + NADPH → (R)-3-hydroxy-cis-palm-9-eoyl-[acyl-carrier protein] + NADP+  (cytosol)
   Genes: WP_073355098.1 or WP_073355792.1 or WP_073357229.1

37. 3-hydroxyacyl-[acyl-carrier-protein] dehydratase (n-C16:1), EC 4.2.1.61
   (R)-3-hydroxy-cis-palm-9-eoyl-[acyl-carrier protein] → H2O + Trans-3-cis-9-palmitoleoyl-[acyl-carrier protein]  (cytosol)
   Genes: WP_073353301.1 or WP_073356944.1

38. Enoyl-[acyl-carrier-protein] reductase (NADH) (n-C16:1), EC 1.3.1.9
   H+ + NADH + Trans-3-cis-9-palmitoleoyl-[acyl-carrier protein] → Cis-hexadec-9-enoyl-[acyl-carrier protein] (n-C16:1) + NAD+  (cytosol)
   Genes: WP_073354088.1 or WP_073354937.1 or WP_073356592.1

39. 3-oxoacyl-[acyl-carrier-protein] synthase (n-C18:1), EC 2.3.1.179
   H+ + Cis-hexadec-9-enoyl-[acyl-carrier protein] (n-C16:1) + Malonyl-[acyl-carrier protein] → 3-oxo-cis-vacc-11-enoyl-[acyl-carrier protein] + Acyl carrier protein + CO2  (cytosol)
   Genes: WP_073357231.1

40. 3-oxoacyl-[acyl-carrier-protein] reductase (n-C18:1), EC 1.1.1.100
   3-oxo-cis-vacc-11-enoyl-[acyl-carrier protein] + H+ + NADPH → (R)-3-hydroxy-cis-vacc-11-enoyl-[acyl-carrier protein] + NADP+  (cytosol)
   Genes: WP_073355098.1 or WP_073355792.1 or WP_073357229.1

41. 3-hydroxyacyl-[acyl-carrier-protein] dehydratase (n-C18:1), EC 4.2.1.61
   (R)-3-hydroxy-cis-vacc-11-enoyl-[acyl-carrier protein] → H2O + Trans-3-cis-11-vacceoyl-[acyl-carrier protein]  (cytosol)
   Genes: WP_073353301.1 or WP_073356944.1

42. Enoyl-[acyl-carrier-protein] reductase (NADH) (n-C18:1), EC 1.3.1.9
   H+ + NADH + Trans-3-cis-11-vacceoyl-[acyl-carrier protein] → NAD+ + Cis-octadec-11-enoyl-[acyl-carrier protein] (n-C18:1)  (cytosol)
   Genes: WP_073354088.1 or WP_073354937.1 or WP_073356592.1

43. Enoyl-[acyl-carrier-protein] reductase (NADPH) (n-C18:1), EC 1.3.1.10
   H+ + NADPH + Trans-3-cis-11-vacceoyl-[acyl-carrier protein] → NADP+ + Cis-octadec-11-enoyl-[acyl-carrier protein] (n-C18:1)  (cytosol)
   Genes: WP_073354937.1 or WP_073356592.1

44. Acyl-[acyl-carrier-protein] synthetase  (n-C16:0), EC 6.2.1.20
   Acyl carrier protein + ATP + Hexadecanoate (n-C16:0) → AMP + Palmitoyl-ACP (n-C16:0ACP) + Diphosphate  (cytosol)
   Genes: WP_073356588.1

45. Acyl-[acyl-carrier-protein] synthetase  (n-C16:1)
   Acyl carrier protein + ATP + Hexadecenoate (n-C16:1) → AMP + Cis-hexadec-9-enoyl-[acyl-carrier protein] (n-C16:1) + Diphosphate  (cytosol)
   Genes: WP_073356588.1

46. Acyl-[acyl-carrier-protein] synthetase  (n-C18:1)
   Acyl carrier protein + ATP + Octadecenoate (n-C18:1) → AMP + Cis-octadec-11-enoyl-[acyl-carrier protein] (n-C18:1) + Diphosphate  (cytosol)
   Genes: WP_073356588.1

47. Acyl-[acyl-carrier-protein] synthetase  (n-C18:0), EC 6.2.1.20
   Acyl carrier protein + ATP + Octadecanoate (n-C18:0) → AMP + Octadecanoyl-ACP (n-C18:0ACP) + Diphosphate  (cytosol)
   Genes: WP_073356588.1

48. Acyl-[acyl-carrier-protein] synthetase  (n-C12:0), EC 6.2.1.
   Acyl carrier protein + ATP + Dodecanoate (n-C12:0) → AMP + Dodecanoyl-ACP (n-C12:0ACP) + Diphosphate  (cytosol)
   Genes: WP_073356588.1

49. Acyl-[acyl-carrier-protein] synthetase  (n-C10:0), EC 6.2.1.20
   Acyl carrier protein + ATP + Decanoate (n-C10:0) → AMP + Decanoyl-ACP (n-C10:0ACP) + Diphosphate  (cytosol)
   Genes: WP_073356588.1

50. Fatty-acyl-ACP hydrolase, EC 3.1.2.21
   Decanoyl-ACP (n-C10:0ACP) + H2O → Acyl carrier protein + Decanoate (n-C10:0) + H+  (cytosol)

51. Acyl-[acyl-carrier-protein] synthetase  (n-C8:0), EC 6.2.1.
   Acyl carrier protein + ATP + Octanoate (n-C8:0) → AMP + Octanoyl-ACP (n-C8:0ACP) + Diphosphate  (cytosol)
   Genes: WP_073356588.1

52. Fatty-acyl-ACP hydrolase, EC 3.1.2.21
   H2O + Octanoyl-ACP (n-C8:0ACP) → Acyl carrier protein + H+ + Octanoate (n-C8:0)  (cytosol)

53. Enoyl-[acyl-carrier-protein] reductase (NADPH) (n-C16:1), EC 1.3.1.10
   H+ + NADPH + Trans-3-cis-9-palmitoleoyl-[acyl-carrier protein] → Cis-hexadec-9-enoyl-[acyl-carrier protein] (n-C16:1) + NADP+  (cytosol)
   Genes: WP_073354937.1 or WP_073356592.1

54. Enoyl-[acyl-carrier-protein] reductase (NADPH) (n-C16:0), EC 1.3.1.10
   H+ + NADPH + Trans-Hexadec-2-enoyl-[acyl-carrier protein] → NADP+ + Palmitoyl-ACP (n-C16:0ACP)  (cytosol)
   Genes: WP_073354937.1 or WP_073356592.1

55. Enoyl-[acyl-carrier-protein] reductase (NADPH) (n-C14:0), EC 2.3.1.86
   H+ + NADPH + Trans-Tetradec-2-enoyl-[acyl-carrier protein] → Myristoyl-ACP (n-C14:0ACP) + NADP+  (cytosol)
   Genes: WP_073354937.1 or WP_073356592.1

56. Enoyl-[acyl-carrier-protein] reductase (NADPH) (n-C12:0), EC 2.3.1.86
   H+ + NADPH + Trans-Dodec-2-enoyl-[acyl-carrier protein] → Dodecanoyl-ACP (n-C12:0ACP) + NADP+  (cytosol)
   Genes: WP_073354937.1 or WP_073356592.1

57. Enoyl-[acyl-carrier-protein] reductase (NADPH) (n-C10:0), EC 2.3.1.86
   H+ + NADPH + Trans-Dec-2-enoyl-[acyl-carrier protein] → Decanoyl-ACP (n-C10:0ACP) + NADP+  (cytosol)
   Genes: WP_073354937.1 or WP_073356592.1

58. Trans-2-decenoyl-ACP isomerase
   Trans-Dec-2-enoyl-[acyl-carrier protein] ⇌ Cis-dec-3-enoyl-[acyl-carrier protein] (n-C10:1)  (cytosol)
   Genes: WP_073356944.1

59. 3-oxoacyl-[acyl-carrier-protein] synthase (n-C12:1), EC 2.3.1.41
   Cis-dec-3-enoyl-[acyl-carrier protein] (n-C10:1) + H+ + Malonyl-[acyl-carrier protein] → 3-oxo-cis-dodec-5-enoyl-[acyl-carrier protein] + Acyl carrier protein + CO2  (cytosol)
   Genes: WP_073357231.1

60. 3-oxoacyl-[acyl-carrier-protein] reductase (n-C12:1), EC 1.1.1.100
   3-oxo-cis-dodec-5-enoyl-[acyl-carrier protein] + H+ + NADPH → (R)-3-hydroxy-cis-dodec-5-enoyl-[acyl-carrier protein] + NADP+  (cytosol)
   Genes: WP_073355098.1 or WP_073355792.1 or WP_073357229.1

61. 3-hydroxyacyl-[acyl-carrier-protein] dehydratase (n-C12:1), EC 4.2.1.61
   (R)-3-hydroxy-cis-dodec-5-enoyl-[acyl-carrier protein] → H2O + Trans-3-cis-5-dodecenoyl-[acyl-carrier protein]  (cytosol)
   Genes: WP_073353301.1 or WP_073356944.1

62. Enoyl-[acyl-carrier-protein] reductase (NADH) (n-C12:1), EC 1.3.1.9
   H+ + NADH + Trans-3-cis-5-dodecenoyl-[acyl-carrier protein] → Cis-dodec-5-enoyl-[acyl-carrier protein] (n-C12:1) + NAD+  (cytosol)
   Genes: WP_073354088.1 or WP_073354937.1 or WP_073356592.1

63. 3-oxoacyl-[acyl-carrier-protein] synthase (n-C14:1), EC 2.3.1.41
   Cis-dodec-5-enoyl-[acyl-carrier protein] (n-C12:1) + H+ + Malonyl-[acyl-carrier protein] → 3-oxo-cis-myristol-7-eoyl-[acyl-carrier protein] + Acyl carrier protein + CO2  (cytosol)
   Genes: WP_073357231.1

64. 3-oxoacyl-[acyl-carrier-protein] reductase (n-C14:1), EC 1.1.1.100
   3-oxo-cis-myristol-7-eoyl-[acyl-carrier protein] + H+ + NADPH → (R)-3-hydroxy-cis-myristol-7-eoyl-[acyl-carrier protein] + NADP+  (cytosol)
   Genes: WP_073355098.1 or WP_073355792.1 or WP_073357229.1

65. 3-hydroxyacyl-[acyl-carrier-protein] dehydratase (n-C14:1), EC 4.2.1.61
   (R)-3-hydroxy-cis-myristol-7-eoyl-[acyl-carrier protein] → H2O + Trans-3-cis-7-myristoleoyl-[acyl-carrier protein]  (cytosol)
   Genes: WP_073353301.1 or WP_073356944.1

66. Enoyl-[acyl-carrier-protein] reductase (NADH) (n-C14:1), EC 1.3.1.9
   H+ + NADH + Trans-3-cis-7-myristoleoyl-[acyl-carrier protein] → NAD+ + Cis-tetradec-7-enoyl-[acyl-carrier protein] (n-C14:1)  (cytosol)
   Genes: WP_073354088.1 or WP_073354937.1 or WP_073356592.1

67. Enoyl-[acyl-carrier-protein] reductase (NADPH) (n-C14:1), EC 1.3.1.10
   H+ + NADPH + Trans-3-cis-7-myristoleoyl-[acyl-carrier protein] → NADP+ + Cis-tetradec-7-enoyl-[acyl-carrier protein] (n-C14:1)  (cytosol)
   Genes: WP_073354937.1 or WP_073356592.1

68. Enoyl-[acyl-carrier-protein] reductase (NADPH) (n-C12:1), EC 1.3.1.10
   H+ + NADPH + Trans-3-cis-5-dodecenoyl-[acyl-carrier protein] → Cis-dodec-5-enoyl-[acyl-carrier protein] (n-C12:1) + NADP+  (cytosol)
   Genes: WP_073354937.1 or WP_073356592.1

69. Enoyl-[acyl-carrier-protein] reductase (NADPH) (n-C8:0), EC 2.3.1.86
   H+ + NADPH + Trans-Oct-2-enoyl-[acyl-carrier protein] → NADP+ + Octanoyl-ACP (n-C8:0ACP)  (cytosol)
   Genes: WP_073354937.1 or WP_073356592.1

70. Enoyl-[acyl-carrier-protein] reductase (NADPH) (n-C6:0), EC 2.3.1.86
   H+ + NADPH + Trans-Hex-2-enoyl-[acyl-carrier protein] → Hexanoyl-ACP (n-C6:0ACP) + NADP+  (cytosol)
   Genes: WP_073354937.1 or WP_073356592.1

71. Enoyl-[acyl-carrier-protein] reductase (NADPH) (n-C4:0), EC 2.3.1.86
   But-2-enoyl-[acyl-carrier protein] + H+ + NADPH → Butyryl-ACP (n-C4:0ACP) + NADP+  (cytosol)
   Genes: WP_073354937.1 or WP_073356592.1

72. D-alanine-D-alanine ligase (reversible), EC 6.3.2.4
   2 D-Alanine + ATP ⇌ ADP + D-Alanyl-D-alanine + H+ + Phosphate  (cytosol)
   Genes: WP_073353636.1

73. UDP-N-acetylmuramoyl-L-alanyl-D-glutamyl-meso-2,6-diaminopimeloyl-D-alanyl-D-alanine synthetase, EC 6.3.2.10
   D-Alanyl-D-alanine + ATP + UDP-N-acetylmuramoyl-L-alanyl-D-gamma-glutamyl-meso-2,6-diaminopimelate → ADP + H+ + Phosphate + UDP-N-acetylmuramoyl-L-alanyl-D-glutamyl-meso-2,6-diaminopimeloyl-D-alanyl-D-alanine  (cytosol)
   Genes: WP_073353653.1 or WP_084523187.1

74. Phospho-N-acetylmuramoyl-pentapeptide-transferase (meso-2,6-diaminopimelate), EC 2.7.8.13
   Undecaprenyl phosphate + UDP-N-acetylmuramoyl-L-alanyl-D-glutamyl-meso-2,6-diaminopimeloyl-D-alanyl-D-alanine → Undecaprenyl-diphospho-N-acetylmuramoyl-L-alanyl-D-glutamyl-meso-2,6-diaminopimeloyl-D-alanyl-D-alanine + UMP  (cytosol)
   Genes: WP_073353649.1

75. UDP-N-acetylglucosamine-N-acetylmuramyl-(pentapeptide)pyrophosphoryl-undecaprenol N-acetylglucosamine transferase, EC 2.4.1.227
   UDP-N-acetyl-D-glucosamine + Undecaprenyl-diphospho-N-acetylmuramoyl-L-alanyl-D-glutamyl-meso-2,6-diaminopimeloyl-D-alanyl-D-alanine → H+ + Undecaprenyl-diphospho-N-acetylmuramoyl-(N-acetylglucosamine)-L-ala-D-glu-meso-2,6-diaminopimeloyl-D-ala-D-ala + UDP  (cytosol)
   Genes: WP_073353643.1

76. Fatty-acid-CoA ligase (decanoate transport via vectoral Co-A coupling)
   ATP [cytosol] + CoA [cytosol] + Decanoate (n-C10:0) [periplasm] + H+ [periplasm] → AMP [cytosol] + Decanoyl-CoA (n-C10:0CoA) [cytosol] + H+ [cytosol] + Diphosphate [cytosol]
   Genes: WP_073356117.1 or WP_073356293.1

77. Fatty-acid-CoA ligase (dodecanoate transport via vectoral Co-A coupling)
   ATP [cytosol] + CoA [cytosol] + Dodecanoate (n-C12:0) [periplasm] + H+ [periplasm] → AMP [cytosol] + Dodecanoyl-CoA (n-C12:0CoA) [cytosol] + H+ [cytosol] + Diphosphate [cytosol]
   Genes: WP_073356117.1 or WP_073356293.1

78. Fatty-acid-CoA ligase (tetradecanoate transport via vectoral Co-A coupling)
   ATP [cytosol] + CoA [cytosol] + H+ [periplasm] + Tetradecanoate (n-C14:0) [periplasm] → AMP [cytosol] + H+ [cytosol] + Diphosphate [cytosol] + Tetradecanoyl-CoA (n-C14:0CoA) [cytosol]
   Genes: WP_073356117.1 or WP_073356293.1

79. Fatty-acid-CoA thioesterase (tetradecanoate), EC 3.1.2.2
   H2O + Tetradecanoyl-CoA (n-C14:0CoA) → CoA + H+ + Tetradecanoate (n-C14:0)  (cytosol)
   Genes: WP_073356776.1

80. Fatty-acid-CoA ligase (tetradecenoate transport via vectoral Co-A coupling)
   ATP [cytosol] + CoA [cytosol] + H+ [periplasm] + Tetradecenoate (n-C14:1) [periplasm] → AMP [cytosol] + H+ [cytosol] + Diphosphate [cytosol] + Tetradecenoyl-CoA (n-C14:1CoA) [cytosol]
   Genes: WP_073356117.1 or WP_073356293.1

81. Fatty-acid-CoA ligase (hexadecanoate transport via vectoral Co-A coupling)
   ATP [cytosol] + CoA [cytosol] + H+ [periplasm] + Hexadecanoate (n-C16:0) [periplasm] → AMP [cytosol] + H+ [cytosol] + Palmitoyl-CoA (n-C16:0CoA) [cytosol] + Diphosphate [cytosol]
   Genes: WP_073356117.1 or WP_073356293.1

82. Fatty-acid-CoA thioesterase (hexadecanoate), EC 3.1.2.22
   H2O + Palmitoyl-CoA (n-C16:0CoA) → CoA + H+ + Hexadecanoate (n-C16:0)  (cytosol)
   Genes: WP_073356776.1

83. Fatty-acid-CoA ligase (hexadecenoate transport via vectoral Co-A coupling)
   ATP [cytosol] + CoA [cytosol] + H+ [periplasm] + Hexadecenoate (n-C16:1) [periplasm] → AMP [cytosol] + H+ [cytosol] + Hexadecenoyl-CoA (n-C16:1CoA) [cytosol] + Diphosphate [cytosol]
   Genes: WP_073356117.1 or WP_073356293.1

84. Fatty-acid-CoA thioesterase (hexadecenoate)
   H2O + Hexadecenoyl-CoA (n-C16:1CoA) → CoA + H+ + Hexadecenoate (n-C16:1)  (cytosol)
   Genes: WP_073356776.1

85. Fatty-acid-CoA ligase (octadecanoate transport via vectoral Co-A coupling)
   ATP [cytosol] + CoA [cytosol] + H+ [periplasm] + Octadecanoate (n-C18:0) [periplasm] → AMP [cytosol] + H+ [cytosol] + Diphosphate [cytosol] + Stearoyl-CoA (n-C18:0CoA) [cytosol]
   Genes: WP_073356117.1 or WP_073356293.1

86. Fatty-acid-CoA ligase (octadecenoate transport via vectoral Co-A coupling)
   ATP [cytosol] + CoA [cytosol] + H+ [periplasm] + Octadecenoate (n-C18:1) [periplasm] → AMP [cytosol] + H+ [cytosol] + Octadecenoyl-CoA (n-C18:1CoA) [cytosol] + Diphosphate [cytosol]
   Genes: WP_073356117.1 or WP_073356293.1

87. Fatty-acid-CoA ligase (hexanoate transport via vectoral Co-A coupling)
   ATP [cytosol] + CoA [cytosol] + H+ [periplasm] + Hexanoate (n-C6:0) [periplasm] → AMP [cytosol] + H+ [cytosol] + Hexanoyl-CoA (n-C6:0CoA) [cytosol] + Diphosphate [cytosol]
   Genes: WP_073356117.1 or WP_073356293.1

88. Fatty-acid-CoA ligase (octanoate transport via vectoral Co-A coupling)
   ATP [cytosol] + CoA [cytosol] + H+ [periplasm] + Octanoate (n-C8:0) [periplasm] → AMP [cytosol] + H+ [cytosol] + Octanoyl-CoA (n-C8:0CoA) [cytosol] + Diphosphate [cytosol]
   Genes: WP_073356117.1 or WP_073356293.1

89. Glucosamine-1-phosphate N-acetyltransferase, EC 2.3.1.157
   Acetyl-CoA + D-Glucosamine 1-phosphate → N-Acetyl-D-glucosamine 1-phosphate + CoA + H+  (cytosol)
   Genes: WP_073357141.1

90. UDP-N-acetylglucosamine diphosphorylase, EC 2.7.7.23
   N-Acetyl-D-glucosamine 1-phosphate + H+ + UTP → Diphosphate + UDP-N-acetyl-D-glucosamine  (cytosol)
   Genes: WP_073357141.1

91. UDP-N-acetylglucosamine 1-carboxyvinyltransferase, EC 2.5.1.7
   Phosphoenolpyruvate + UDP-N-acetyl-D-glucosamine → Phosphate + UDP-N-acetyl-3-O-(1-carboxyvinyl)-D-glucosamine  (cytosol)
   Genes: WP_073356305.1

92. UDP-N-acetylenolpyruvoylglucosamine reductase, EC 1.3.1.98
   H+ + NADPH + UDP-N-acetyl-3-O-(1-carboxyvinyl)-D-glucosamine → NADP+ + UDP-N-acetylmuramate  (cytosol)
   Genes: WP_073354157.1

93. UDP-N-acetylmuramoyl-L-alanine synthetase, EC 6.3.2.8
   L-Alanine + ATP + UDP-N-acetylmuramate → ADP + H+ + Phosphate + UDP-N-acetylmuramoyl-L-alanine  (cytosol)
   Genes: WP_073353639.1

94. UDP-N-acetylmuramoyl-L-alanyl-D-glutamate synthetase, EC 6.3.2.9
   ATP + D-Glutamate + UDP-N-acetylmuramoyl-L-alanine → ADP + H+ + Phosphate + UDP-N-acetylmuramoyl-L-alanyl-D-glutamate  (cytosol)
   Genes: WP_073353646.1

95. UDP-N-acetylmuramoyl-L-alanyl-D-glutamyl-meso-2,6-diaminopimelate synthetase, EC 6.3.2.13
   Meso-2,6-Diaminoheptanedioate + ATP + UDP-N-acetylmuramoyl-L-alanyl-D-glutamate → ADP + H+ + Phosphate + UDP-N-acetylmuramoyl-L-alanyl-D-gamma-glutamyl-meso-2,6-diaminopimelate  (cytosol)
   Genes: WP_073353657.1

96. Alpha-D-glucose cytidylyltransferase, EC 2.7.7.33
   CTP + D-Glucose 1-phosphate + H+ ⇌ Diphosphate + CDP-glucose  (cytosol)

97. CDP glucose 4 6 dehydratase, EC 4.2.1.45
   CDP-glucose → H2O + CDP-4-dehydro-6-deoxy-D-glucose  (cytosol)

98. CDP 4 dehydro 6 deoxyglucose reductase
   H+ + NADH + CDP-4-dehydro-6-deoxy-D-glucose → H2O + NAD+ + CDP-4-dehydro-3-6-dideoxy-D-glucose  (cytosol)

99. CDP abequose synthase
   H+ + NADH + CDP-4-dehydro-3-6-dideoxy-D-glucose → NAD+ + CDP-abequose  (cytosol)

100. Abequosyl transferase
   CDP-abequose + Undecaprenyl diphosphate galactose-rhamnose-mannose → CDP + H+ + Undecaprenyl diphosphate galactose-rhamnose-mannose-abequose  (cytosol)

101. O-antigen Acetyl-Transferase
   Acetyl-CoA + Undecaprenyl diphosphate galactose-rhamnose-mannose-abequose → CoA + Undecaprenyl diphosphate galactose-rhamnose-mannose-abequose-acetyl  (cytosol)

102. Glucose-1-phosphate thymidylyltransferase, EC 2.7.7.24
   DTTP + D-Glucose 1-phosphate + H+ → DTDPglucose + Diphosphate  (cytosol)
   Genes: WP_073356181.1 or WP_073356480.1

103. DTDPglucose 4,6-dehydratase, EC 4.2.1.46
   DTDPglucose → DTDP-4-dehydro-6-deoxy-D-glucose + H2O  (cytosol)
   Genes: WP_073355888.1 or WP_073356172.1

104. DTDP-4-dehydrorhamnose 3,5-epimerase, EC 5.1.3.13
   DTDP-4-dehydro-6-deoxy-D-glucose → DTDP-4-dehydro-6-deoxy-L-mannose  (cytosol)
   Genes: WP_073355945.1

105. DTDP-4-dehydrorhamnose reductase, EC 1.1.1.133
   DTDP-4-dehydro-6-deoxy-L-mannose + H+ + NADPH → DTDP-L-rhamnose + NADP+  (cytosol)
   Genes: WP_073354424.1

106. Rhamnosyl transferase
   DTDP-L-rhamnose + Undecaprenyl diphosphate galactose → DTDP + H+ + Undecaprenyl diphosphate galactose-rhamnose  (cytosol)

107. Mannosyl transferase
   GDP-D-mannose + Undecaprenyl diphosphate galactose-rhamnose → GDP + H+ + Undecaprenyl diphosphate galactose-rhamnose-mannose  (cytosol)

108. UTP-glucose-1-phosphate uridylyltransferase (irreversible), EC 2.7.7.9
   D-Glucose 1-phosphate + H+ + UTP → Diphosphate + UDPglucose  (cytosol)
   Genes: WP_073356569.1

109. UDPglucose 6-dehydrogenase, EC 1.1.1.22
   H2O + 2 NAD+ + UDPglucose → 3 H+ + 2 NADH + UDP-D-glucuronate  (cytosol)
   Genes: WP_073356304.1

110. Glutamine-fructose-6-phosphate transaminase, EC 2.6.1.16
   D-Fructose 6-phosphate + L-Glutamine → D-Glucosamine 6-phosphate + L-Glutamate  (cytosol)
   Genes: WP_073353735.1 or WP_073356319.1

111. Phosphoglucosamine mutase, EC 5.4.2.10
   D-Glucosamine 1-phosphate ⇌ D-Glucosamine 6-phosphate  (cytosol)
   Genes: WP_073355542.1

112. Glutamate racemase, EC 5.1.1.3
   D-Glutamate ⇌ L-Glutamate  (cytosol)
   Genes: WP_073355946.1

113. Myo-inositol 1-phosphatase, EC 3.1.3.25
   H2O + 1D-myo-Inositol 1-phosphate → Myo-Inositol + Phosphate  (cytosol)
   Genes: WP_084522705.1

114. Undecaprenyl-diphosphatase
   H2O + Undecaprenyl diphosphate → H+ + Phosphate + Undecaprenyl phosphate  (cytosol)
   Genes: WP_073356874.1 or WP_084523288.1

115. Undecaprenol-phosphate galactosephosphotransferase
   2 H+ + Undecaprenyl phosphate + UDPgalactose → UMP + Undecaprenyl diphosphate galactose  (cytosol)

116. GDP-mannose phyrophosphatase, EC 3.6.1.21
   GDP-D-mannose + H2O → GMP + 2 H+ + D-Mannose 1-phosphate  (cytosol)

117. Mannose-1-phosphate guanylyltransferase (GDP), EC 2.7.7.22
   GDP + H+ + D-Mannose 1-phosphate → GDP-D-mannose + Phosphate  (cytosol)
   Genes: WP_073353598.1 or WP_073356171.1

Genes: WP_073353301.1, WP_073356944.1, WP_073355098.1, WP_073355792.1, WP_073357229.1, WP_073357231.1, WP_073356588.1, WP_073353636.1, WP_073354088.1, WP_073354937.1, WP_073356592.1, WP_073356776.1, WP_073356117.1, WP_073356293.1, WP_073357141.1, WP_073356181.1, WP_073356480.1, WP_073356569.1, WP_073353735.1, WP_073356319.1, WP_073355946.1, WP_073353598.1, WP_073356171.1, WP_084522705.1, WP_073353649.1, WP_073355542.1, WP_073355945.1, WP_073354424.1, WP_073355888.1, WP_073356172.1, WP_073353657.1, WP_073356305.1, WP_073353643.1, WP_073353646.1, WP_073353639.1, WP_073354157.1, WP_073356874.1, WP_084523288.1, WP_073356304.1, WP_073353653.1, WP_084523187.1